# Amino acid metabolism > glutamate group amino acid biosynthesis > glutamate-derived amino acids > ornithine > N2-acetylornithine deacetylase

Organism: Arabidopsis thaliana
Source: MapMan bin assignment (MapMan store resource 532)

Genes assigned to this bin (1):
- AT4G17830 (Peptidase M20/M25/M40 family protein)

Identifier: 4.1.1.1.6
Parent bin: Amino acid metabolism > glutamate group amino acid biosynthesis > glutamate-derived amino acids > ornithine
